A KEGG organism pathway
Organism: Pseudoalteromonas rubra (Prokaryotes > Bacteria > other Gammaproteobacteria > Pseudoalteromonas)
Derived from the reference map by orthology, which does not show that the pathway is active here.

## Reaction sequence 1
(1) Phosphoenolpyruvate + CO2 => Oxaloacetate. Orthophosphate + Oxaloacetate <=> H2O + Phosphoenolpyruvate + CO2 (R00345, EC 4.1.1.31). Catalysed by phosphoenolpyruvate carboxylase: AT705_21480.
(2) Oxaloacetate => (S)-Malate. (S)-Malate + NAD+ <=> Oxaloacetate + NADH + H+ (R00342, EC 1.1.1.37). Catalysed by malate dehydrogenase: AT705_15805.

## Reaction sequence 2 (genes listed for only part of it)
(1) CO2 + D-Ribulose 1,5-bisphosphate => 3-Phospho-D-glycerate. Reaction R00024. No gene is listed for this step.
(2) 3-Phospho-D-glycerate => 3-Phospho-D-glyceroyl phosphate. ATP + 3-Phospho-D-glycerate <=> ADP + 3-Phospho-D-glyceroyl phosphate (R01512, EC 2.7.2.3). Catalysed by phosphoglycerate kinase: AT705_09405.
(3) 3-Phospho-D-glyceroyl phosphate => D-Glyceraldehyde 3-phosphate. D-Glyceraldehyde 3-phosphate + Orthophosphate + NAD+ <=> 3-Phospho-D-glyceroyl phosphate + NADH + H+ (R01061, EC 1.2.1.12). Catalysed by glyceraldehyde 3-phosphate dehydrogenase (phosphorylating): AT705_00875, gapA (AT705_01435).
(4) D-Glyceraldehyde 3-phosphate <=> Glycerone phosphate (R01015, EC 5.3.1.1). Catalysed by triosephosphate isomerase (TIM): AT705_00380.
(5) D-Glyceraldehyde 3-phosphate + Glycerone phosphate => D-Fructose 1,6-bisphosphate. D-Fructose 1,6-bisphosphate <=> Glycerone phosphate + D-Glyceraldehyde 3-phosphate (R01068, EC 4.1.2.13). Catalysed by fructose-bisphosphate aldolase, class II: AT705_09400.
(6) D-Fructose 1,6-bisphosphate => D-Fructose 6-phosphate. D-Fructose 1,6-bisphosphate + H2O <=> D-Fructose 6-phosphate + Orthophosphate (R00762, EC 3.1.3.11). Catalysed by fructose-1,6-bisphosphatase I: AT705_14400.
(7) D-Fructose 6-phosphate + D-Glyceraldehyde 3-phosphate <=> D-Erythrose 4-phosphate + D-Xylulose 5-phosphate (R01067, EC 2.2.1.1). Catalysed by transketolase: AT705_06805, AT705_18645, AT705_18650.
(8) D-Erythrose 4-phosphate + Glycerone phosphate => Sedoheptulose 1,7-bisphosphate. Sedoheptulose 1,7-bisphosphate <=> Glycerone phosphate + D-Erythrose 4-phosphate (R01829, EC 4.1.2.13). Catalysed by fructose-bisphosphate aldolase, class II: AT705_09400.
(9) From the product of step 7: D-Erythrose 4-phosphate + D-Fructose 6-phosphate => Sedoheptulose 7-phosphate + D-Glyceraldehyde 3-phosphate. Sedoheptulose 7-phosphate + D-Glyceraldehyde 3-phosphate <=> D-Erythrose 4-phosphate + D-Fructose 6-phosphate (R08575, EC 2.2.1.2). Catalysed by transaldolase: AT705_16025.
(10) From the product of step 8: Sedoheptulose 1,7-bisphosphate => Sedoheptulose 7-phosphate. Reaction R01845. No gene is listed for this step.
(11) Sedoheptulose 7-phosphate + D-Glyceraldehyde 3-phosphate <=> D-Ribose 5-phosphate + D-Xylulose 5-phosphate (R01641, EC 2.2.1.1). Catalysed by transketolase: AT705_06805, AT705_18645, AT705_18650.
(12) D-Ribose 5-phosphate <=> D-Ribulose 5-phosphate (R01056, EC 5.3.1.6). Catalysed by ribose 5-phosphate isomerase A: AT705_15815.
(13) From the product of step 11: D-Xylulose 5-phosphate => D-Ribulose 5-phosphate. D-Ribulose 5-phosphate <=> D-Xylulose 5-phosphate (R01529, EC 5.1.3.1). Catalysed by ribulose-phosphate 3-epimerase: AT705_13095.
(14) D-Ribulose 5-phosphate => D-Ribulose 1,5-bisphosphate. ATP + D-Ribulose 5-phosphate <=> ADP + D-Ribulose 1,5-bisphosphate (R01523, EC 2.7.1.19). Catalysed by phosphoribulokinase: AT705_10270.

## Further reactions
- Oxaloacetate => Phosphoenolpyruvate. ATP + Oxaloacetate <=> ADP + Phosphoenolpyruvate + CO2 (R00341, EC 4.1.1.49). Catalysed by phosphoenolpyruvate carboxykinase (ATP): AT705_13685.
- (S)-Malate <=> Pyruvate + CO2. (S)-Malate + NADP+ <=> Pyruvate + CO2 + NADPH + H+ (R00216, EC 1.1.1.40). Catalysed by malate dehydrogenase (oxaloacetate-decarboxylating)(NADP+): AT705_13015.

The pathway described above: Carbon fixation in photosynthetic organisms - Pseudoalteromonas rubra
KEGG pathway prr00710
Class: Metabolism > Energy metabolism

## Modules complete in this genome
- CAM (Crassulacean acid metabolism), dark (M00168)
